Tricarboxylic acid cycle in Vibrio palustris

Class: Carbohydrate metabolism. Proteins placed by automatic annotation (unreviewed entries).

Sub-pathway: oxaloacetate from (S)-malate (quinone route)
Step 1 of 1: malate dehydrogenase (quinone) (EC 1.1.5.4). Genes: mqo (VPAL9027_01353, A0A1R4B395)
  (S)-malate + a quinone = a quinol + oxaloacetate [RHEA:46012]

Sub-pathway: isocitrate from oxaloacetate
Step 1 of 2: citrate synthase (unknown stereospecificity) (EC 2.3.3.16); citrate (Si)-synthase (EC 2.3.3.1). Genes: gltA (VPAL9027_00296, A0A1R4B0D6)
  oxaloacetate + acetyl-CoA + H2O = citrate + CoA + H(+) [RHEA:16845]
Step 2 of 2: aconitate hydratase (EC 4.2.1.3). Genes: acn (VPAL9027_02007, A0A1R4B533)
  citrate = D-threo-isocitrate [RHEA:10336]
Step 2 of 2: aconitate hydratase (EC 4.2.1.3); 2-methylisocitrate dehydratase (EC 4.2.1.99). Genes: acnB (VPAL9027_03381, A0A1R4B8V1)
  citrate = D-threo-isocitrate [RHEA:10336]
  (2S,3R)-3-hydroxybutane-1,2,3-tricarboxylate = 2-methyl-cis-aconitate + H2O [RHEA:17941]

Sub-pathway: succinate from succinyl-CoA (ligase route)
Step 1 of 1: succinate--CoA ligase (ADP-forming) (EC 6.2.1.5); succinate--CoA ligase (GDP-forming) (EC 6.2.1.4). Genes: sucC (VPAL9027_00303, A0A1R4B0D1), sucD (VPAL9027_00304, A0A1R4B0E6)
  succinate + ATP + CoA = succinyl-CoA + ADP + phosphate [RHEA:17661]
  GTP + succinate + CoA = succinyl-CoA + GDP + phosphate [RHEA:22120]

Sub-pathway: fumarate from succinate (eukaryal route)
Step 1 of 1: succinate dehydrogenase (EC 1.3.5.1). Genes: sdhA (VPAL9027_00299, A0A1R4B0D8)
  a quinone + succinate = fumarate + a quinol [RHEA:40523]

Not placed at a step:
Other members. Genes: sdhD (VPAL9027_00298, A0A1R4B0E4)
